Aromatic Acid Breakdown in Geodermatophilus saharensis DSM 45423
Subsystem of EMBL GEMs Geodermatophilus saharensis DSM 45423, a genome-scale metabolic model of Geodermatophilus saharensis DSM 45423. It holds 3 reactions and 4 genes.
The model file names no subsystems; reactions are grouped by the subsystem or pathway that their identifiers have in BiGG, VMH, KEGG or MetaCyc, so a group may be only a fragment of its pathway.

1. HPA permease (3HOXPACt2pp)
   H+ [periplasm] + 3 Hydroxyphenylacetic acid [periplasm] → H+ [cytosol] + 3 Hydroxyphenylacetic acid [cytosol]
   Genes: WP_089403783.1

2. HPA monooxygenase (3HPAOX), EC 1.14.14.9
   H+ + Nicotinamide adenine dinucleotide - reduced + O2 + 3 Hydroxyphenylacetic acid → H2O + Nicotinamide adenine dinucleotide + 3-4-Dihydroxyphenylacetate  (cytosol)
   Genes: WP_089405381.1 and WP_089405520.1

3. Phenylacetic acid transport via outer membrane porin (PACt1)
   Phenylacetic acid [extracellular space] ⇌ Phenylacetic acid [periplasm]
   Genes: WP_089402415.1

Genes: WP_089403783.1, WP_089405381.1, WP_089405520.1, WP_089402415.1